# Vancomycin resistance - Microbacterium oleivorans
KEGG pathway moo01502
Organism: Microbacterium oleivorans (Prokaryotes > Bacteria > Actinomycetota > Microbacterium)
Genes are placed on KEGG's reference pathway by orthology. The organism may not use every step.
Class: Human Diseases > Drug resistance: antimicrobial

Interactions and regulation (reference wiring, genes placed by orthology):
  Vancomycin is linked to tcrY_5 (relation type not given).
  tcrY_5 activates copR_2 by phosphorylation.
  copR_2 induces expression of yodJ/vanYB.

Genes:
  tcrY_5 (BWL13_02831): putative sensor histidine kinase TcrY [K18351; EC 2.7.13.3]
  copR_2 (BWL13_02830): Transcriptional activator protein CopR [K18352]
  ddl (BWL13_01554): D-alanine--D-alanine ligase [K01921; EC 6.3.2.4]
  alr (BWL13_02415): Alanine racemase [K01775; EC 5.1.1.1]
  murF (BWL13_01044): UDP-N-acetylmuramoyl-tripeptide--D-alanyl-D-alanine ligase [K01929; EC 6.3.2.10]
  mraY (BWL13_01045): Phospho-N-acetylmuramoyl-pentapeptide-transferase [K01000; EC 2.7.8.13]
  murG_2 (BWL13_01048): UDP-N-acetylglucosamine--N-acetylmuramyl-(pentapeptide) pyrophosphoryl-undecaprenol N-acetylglucosamine transferase [K02563; EC 2.4.1.227]
  yodJ (BWL13_00148): Putative carboxypeptidase YodJ [K07260; EC 3.4.17.14]
  vanYB (BWL13_02829): D-alanyl-D-alanine carboxypeptidase [K07260; EC 3.4.17.14]
